Pathway: Citrate cycle (TCA cycle) - Flavisolibacter ginsenosidimutans
KEGG pathway fgg00020
Organism: Flavisolibacter ginsenosidimutans (Prokaryotes > Bacteria > Bacteroidota > Flavisolibacter)
Genes are placed on KEGG's reference pathway by orthology. The organism may not use every step.
Class: Metabolism > Carbohydrate metabolism

[Citrate cycle (TCA cycle, Krebs cycle) (module M00009, complete in this genome)]
1) Acetyl-CoA + Oxaloacetate <=> Citrate. Citrate + CoA <=> Acetyl-CoA + H2O + Oxaloacetate (R00351, EC 2.3.3.1). Catalysed by citrate synthase: FSB75_02310.
2) Citrate <=> Isocitrate. Citrate <=> cis-Aconitate + H2O (R01325, EC 4.2.1.3). Catalysed by aconitate hydratase A / 2-methylisocitrate dehydratase: FSB75_04100. Then: Isocitrate <=> cis-Aconitate + H2O (R01900, EC 4.2.1.3). Catalysed by aconitate hydratase A / 2-methylisocitrate dehydratase: FSB75_04100. Alternatively: Citrate <=> Isocitrate (R01324, EC 4.2.1.3). Catalysed by aconitate hydratase A / 2-methylisocitrate dehydratase: FSB75_04100.
3) Isocitrate => 2-Oxoglutarate. Isocitrate + NADP+ <=> Oxalosuccinate + NADPH + H+ (R01899, EC 1.1.1.42). Catalysed by isocitrate dehydrogenase: FSB75_06195, FSB75_18290. Then: Oxalosuccinate <=> 2-Oxoglutarate + CO2 (R00268, EC 1.1.1.42). Catalysed by isocitrate dehydrogenase: FSB75_06195, FSB75_18290. Alternatively: Isocitrate + NADP+ <=> 2-Oxoglutarate + CO2 + NADPH + H+ (R00267, EC 1.1.1.42). Catalysed by isocitrate dehydrogenase: FSB75_06195, FSB75_18290.
4) 2-Oxoglutarate + Enzyme N6-(lipoyl)lysine => [Dihydrolipoyllysine-residue succinyltransferase] S-succinyldihydrolipoyllysine. 2-Oxoglutarate + Thiamin diphosphate <=> 3-Carboxy-1-hydroxypropyl-ThPP + CO2 (R00621, EC 1.2.4.2). Catalysed by 2-oxoglutarate dehydrogenase E1 component: FSB75_07665. Then: 3-Carboxy-1-hydroxypropyl-ThPP + Enzyme N6-(lipoyl)lysine <=> [Dihydrolipoyllysine-residue succinyltransferase] S-succinyldihydrolipoyllysine + Thiamin diphosphate (R03316, EC 1.2.4.2). Catalysed by 2-oxoglutarate dehydrogenase E1 component: FSB75_07665. Alternatively: 2-Oxoglutarate + Enzyme N6-(lipoyl)lysine <=> [Dihydrolipoyllysine-residue succinyltransferase] S-succinyldihydrolipoyllysine + CO2 (R01700, EC 1.2.4.2). Catalysed by 2-oxoglutarate dehydrogenase E1 component: FSB75_07665.
5) [Dihydrolipoyllysine-residue succinyltransferase] S-succinyldihydrolipoyllysine <=> Succinyl-CoA + Enzyme N6-(dihydrolipoyl)lysine. Succinyl-CoA + Enzyme N6-(dihydrolipoyl)lysine <=> CoA + [Dihydrolipoyllysine-residue succinyltransferase] S-succinyldihydrolipoyllysine (R02570, EC 2.3.1.61). Catalysed by 2-oxoglutarate dehydrogenase E2 component (dihydrolipoamide succinyltransferase): FSB75_01665, odhB (FSB75_07660).
6) Enzyme N6-(dihydrolipoyl)lysine <=> Enzyme N6-(lipoyl)lysine. Enzyme N6-(dihydrolipoyl)lysine + NAD+ <=> Enzyme N6-(lipoyl)lysine + NADH + H+ (R07618, EC 1.8.1.4). Catalysed by dihydrolipoyl dehydrogenase: lpdA (FSB75_04645).
* Alternative to steps 4-5: 2-Oxoglutarate <=> Succinyl-CoA. 2 Reduced ferredoxin + Succinyl-CoA + CO2 + 2 H+ <=> 2 Oxidized ferredoxin + 2-Oxoglutarate + CoA (R01197, EC 1.2.7.11, 1.2.7.3). Catalysed by 2-oxoglutarate/2-oxoacid ferredoxin oxidoreductase subunit alpha: FSB75_16130; 2-oxoglutarate/2-oxoacid ferredoxin oxidoreductase subunit beta: FSB75_17890.
7) Succinyl-CoA <=> Succinate. ATP + Succinate + CoA <=> ADP + Orthophosphate + Succinyl-CoA (R00405, EC 6.2.1.5). Catalysed by succinyl-CoA synthetase alpha subunit: sucD (FSB75_21345); succinyl-CoA synthetase beta subunit: sucC (FSB75_09220).
8) Succinate <=> Fumarate. Quinone + Succinate <=> Hydroquinone + Fumarate (R02164, EC 1.3.5.1). Catalysed by succinate dehydrogenase flavoprotein subunit: FSB75_01580; succinate dehydrogenase iron-sulfur subunit: FSB75_01585; succinate dehydrogenase cytochrome b subunit: FSB75_01575.
9) Fumarate <=> (S)-Malate. (S)-Malate <=> Fumarate + H2O (R01082, EC 4.2.1.2). Catalysed by fumarate hydratase, class II: fumC (FSB75_13385).
10) (S)-Malate <=> Oxaloacetate. (S)-Malate + NAD+ <=> Oxaloacetate + NADH + H+ (R00342, EC 1.1.1.37). Catalysed by malate dehydrogenase: mdh (FSB75_09095).

[Pyruvate oxidation, pyruvate => acetyl-CoA (module M00307, complete in this genome)]
1) Pyruvate + Thiamin diphosphate => 2-(alpha-Hydroxyethyl)thiamine diphosphate. Pyruvate + Thiamin diphosphate <=> 2-(alpha-Hydroxyethyl)thiamine diphosphate + CO2 (R00014, EC 1.2.4.1). Catalysed by pyruvate dehydrogenase E1 component subunit alpha: pdhA (FSB75_03230); pyruvate dehydrogenase E1 component subunit beta: FSB75_04155.
2) 2-(alpha-Hydroxyethyl)thiamine diphosphate + Enzyme N6-(lipoyl)lysine <=> [Dihydrolipoyllysine-residue acetyltransferase] S-acetyldihydrolipoyllysine + Thiamin diphosphate (R03270, EC 1.2.4.1). Catalysed by pyruvate dehydrogenase E1 component subunit alpha: pdhA; pyruvate dehydrogenase E1 component subunit beta: FSB75_04155.
3) [Dihydrolipoyllysine-residue acetyltransferase] S-acetyldihydrolipoyllysine <=> Acetyl-CoA + Enzyme N6-(dihydrolipoyl)lysine. Acetyl-CoA + Enzyme N6-(dihydrolipoyl)lysine <=> CoA + [Dihydrolipoyllysine-residue acetyltransferase] S-acetyldihydrolipoyllysine (R02569, EC 2.3.1.12). Catalysed by pyruvate dehydrogenase E2 component (dihydrolipoyllysine-residue acetyltransferase): FSB75_08130.
* Alternative to steps 1-3: Pyruvate => Acetyl-CoA. Pyruvate + CoA + NAD+ <=> Acetyl-CoA + CO2 + NADH + H+ (R00209, EC 1.2.1.104). Catalysed by pyruvate dehydrogenase E1 component subunit alpha: pdhA; pyruvate dehydrogenase E1 component subunit beta: FSB75_04155; dihydrolipoyl dehydrogenase: lpdA; pyruvate dehydrogenase E2 component (dihydrolipoyllysine-residue acetyltransferase): FSB75_08130. Alternatively: 2 Reduced ferredoxin + Acetyl-CoA + CO2 + 2 H+ <=> 2 Oxidized ferredoxin + Pyruvate + CoA (R01196, EC 1.2.7.11). Catalysed by 2-oxoglutarate/2-oxoacid ferredoxin oxidoreductase subunit alpha: FSB75_16130; 2-oxoglutarate/2-oxoacid ferredoxin oxidoreductase subunit beta: FSB75_17890.
4) Enzyme N6-(dihydrolipoyl)lysine <=> Enzyme N6-(lipoyl)lysine. Reaction R07618 (lpdA), as in step 6 of module M00009.

[Further reactions]
* Oxaloacetate => Phosphoenolpyruvate. ATP + Oxaloacetate <=> ADP + Phosphoenolpyruvate + CO2 (R00341, EC 4.1.1.49). Catalysed by phosphoenolpyruvate carboxykinase (ATP): pckA (FSB75_08945).

[Modules complete in this genome]
* Citrate cycle, first carbon oxidation, oxaloacetate => 2-oxoglutarate (M00010)
* Citrate cycle, second carbon oxidation, 2-oxoglutarate => oxaloacetate (M00011)
* Gluconeogenesis, oxaloacetate => fructose-6P (M00003)
* Citrate cycle (TCA cycle, Krebs cycle) (M00009)
* Pyruvate oxidation, pyruvate => acetyl-CoA (M00307)
